A KEGG organism pathway
Organism: Brevibacterium casei (Prokaryotes > Bacteria > Actinomycetota > Brevibacterium)
The steps and any description are KEGG's general ones. This genome's genes are matched to them by orthology.
Only part of this genome's gene assignments is listed here.

## Reactions
* Acetyl-[acyl-carrier protein] + Malonyl-[acyl-carrier protein] => Acetoacetyl-[acp]. Acetyl-[acyl-carrier protein] + Malonyl-[acyl-carrier protein] <=> Acetoacetyl-[acp] + CO2 + Acyl-carrier protein (R04355, EC 2.3.1.179). Catalysed by 3-oxoacyl-[acyl-carrier-protein] synthase II: I6G59_04270, fabF (I6G59_12190), I6G59_16785.
* Acetoacetyl-[acp] <=> (3R)-3-Hydroxybutanoyl-[acyl-carrier protein]. (3R)-3-Hydroxybutanoyl-[acyl-carrier protein] + NADP+ <=> Acetoacetyl-[acp] + NADPH + H+ (R04533, EC 1.1.1.100). Catalysed by 3-oxoacyl-[acyl-carrier protein] reductase: I6G59_12920, I6G59_14415.
* Butyryl-[acp] + Malonyl-[acyl-carrier protein] => 3-Oxohexanoyl-[acp]. Butyryl-[acp] + Malonyl-[acyl-carrier protein] <=> 3-Oxohexanoyl-[acp] + CO2 + Acyl-carrier protein (R04952, EC 2.3.1.179). Catalysed by 3-oxoacyl-[acyl-carrier-protein] synthase II: I6G59_04270, fabF, I6G59_16785.
* 3-Oxohexanoyl-[acp] <=> (3R)-3-Hydroxyhexanoyl-[acyl-carrier protein]. (3R)-3-Hydroxyhexanoyl-[acyl-carrier protein] + NADP+ <=> 3-Oxohexanoyl-[acp] + NADPH + H+ (R04953, EC 1.1.1.100). Catalysed by 3-oxoacyl-[acyl-carrier protein] reductase: I6G59_12920, I6G59_14415.
* Hexanoyl-[acp] + Malonyl-[acyl-carrier protein] => 3-Oxooctanoyl-[acp]. Hexanoyl-[acp] + Malonyl-[acyl-carrier protein] <=> 3-Oxooctanoyl-[acp] + CO2 + Acyl-carrier protein (R04957, EC 2.3.1.179). Catalysed by 3-oxoacyl-[acyl-carrier-protein] synthase II: I6G59_04270, fabF, I6G59_16785.
* 3-Oxooctanoyl-[acp] <=> (3R)-3-Hydroxyoctanoyl-[acyl-carrier protein]. (3R)-3-Hydroxyoctanoyl-[acyl-carrier protein] + NADP+ <=> 3-Oxooctanoyl-[acp] + NADPH + H+ (R04536, EC 1.1.1.100). Catalysed by 3-oxoacyl-[acyl-carrier protein] reductase: I6G59_12920, I6G59_14415.
* Octanoyl-[acp] + Malonyl-[acyl-carrier protein] => 3-Oxodecanoyl-[acp]. Octanoyl-[acp] + Malonyl-[acyl-carrier protein] <=> 3-Oxodecanoyl-[acp] + CO2 + Acyl-carrier protein (R04960, EC 2.3.1.179). Catalysed by 3-oxoacyl-[acyl-carrier-protein] synthase II: I6G59_04270, fabF, I6G59_16785.
* 3-Oxodecanoyl-[acp] <=> (3R)-3-Hydroxydecanoyl-[acyl-carrier protein]. (3R)-3-Hydroxydecanoyl-[acyl-carrier protein] + NADP+ <=> 3-Oxodecanoyl-[acp] + NADPH (R04534, EC 1.1.1.100). Catalysed by 3-oxoacyl-[acyl-carrier protein] reductase: I6G59_12920, I6G59_14415.
* Decanoyl-[acp] + Malonyl-[acyl-carrier protein] => 3-Oxododecanoyl-[acp]. Decanoyl-[acp] + Malonyl-[acyl-carrier protein] <=> 3-Oxododecanoyl-[acp] + CO2 + Acyl-carrier protein (R04963, EC 2.3.1.179). Catalysed by 3-oxoacyl-[acyl-carrier-protein] synthase II: I6G59_04270, fabF, I6G59_16785.
* 3-Oxododecanoyl-[acp] <=> (3R)-3-Hydroxydodecanoyl-[acyl-carrier protein]. (3R)-3-Hydroxydodecanoyl-[acyl-carrier protein] + NADP+ <=> 3-Oxododecanoyl-[acp] + NADPH + H+ (R04964, EC 1.1.1.100). Catalysed by 3-oxoacyl-[acyl-carrier protein] reductase: I6G59_12920, I6G59_14415.
* Dodecanoyl-[acyl-carrier protein] + Malonyl-[acyl-carrier protein] => 3-Oxotetradecanoyl-[acp]. Dodecanoyl-[acyl-carrier protein] + Malonyl-[acyl-carrier protein] <=> 3-Oxotetradecanoyl-[acp] + CO2 + Acyl-carrier protein (R04726, EC 2.3.1.179). Catalysed by 3-oxoacyl-[acyl-carrier-protein] synthase II: I6G59_04270, fabF, I6G59_16785.
* 3-Oxotetradecanoyl-[acp] <=> (3R)-3-Hydroxytetradecanoyl-[acyl-carrier protein]. (3R)-3-Hydroxytetradecanoyl-[acyl-carrier protein] + NADP+ <=> 3-Oxotetradecanoyl-[acp] + NADPH + H+ (R04566, EC 1.1.1.100). Catalysed by 3-oxoacyl-[acyl-carrier protein] reductase: I6G59_12920, I6G59_14415.
* Tetradecanoyl-[acp] + Malonyl-[acyl-carrier protein] => 3-Oxohexadecanoyl-[acp]. Tetradecanoyl-[acp] + Malonyl-[acyl-carrier protein] <=> 3-Oxohexadecanoyl-[acp] + CO2 + Acyl-carrier protein (R04968, EC 2.3.1.179). Catalysed by 3-oxoacyl-[acyl-carrier-protein] synthase II: I6G59_04270, fabF, I6G59_16785.
* 3-Oxohexadecanoyl-[acp] <=> (3R)-3-Hydroxypalmitoyl-[acyl-carrier protein]. (3R)-3-Hydroxypalmitoyl-[acyl-carrier protein] + NADP+ <=> 3-Oxohexadecanoyl-[acp] + NADPH + H+ (R04543, EC 1.1.1.100). Catalysed by 3-oxoacyl-[acyl-carrier protein] reductase: I6G59_12920, I6G59_14415.
* Acetyl-CoA <=> Malonyl-CoA. ATP + Acetyl-CoA + HCO3- <=> ADP + Orthophosphate + Malonyl-CoA (R00742, EC 6.4.1.2). Catalysed by acetyl-CoA/propionyl-CoA/long-chain acyl-CoA carboxylase, biotin carboxylase, biotin carboxyl carrier protein: I6G59_10315, I6G59_16330.
* Hexadecanoic acid => Palmitoyl-CoA. ATP + Hexadecanoic acid + CoA <=> AMP + Palmitoyl-CoA + Diphosphate (R01280, EC 6.2.1.3). Catalysed by long-chain-fatty-acid---CoA ligase: I6G59_09615.
* Acyl-[acyl-carrier protein] + Malonyl-[acyl-carrier protein] => 3-Oxoacyl-[acyl-carrier protein]. Acyl-[acyl-carrier protein] + Malonyl-[acyl-carrier protein] <=> 3-Oxoacyl-[acyl-carrier protein] + CO2 + Acyl-carrier protein (R02768, EC 2.3.1.179). Catalysed by 3-oxoacyl-[acyl-carrier-protein] synthase II: I6G59_04270, fabF, I6G59_16785.
* 3-Oxoacyl-[acyl-carrier protein] <=> (3R)-3-Hydroxyacyl-[acyl-carrier protein]. (3R)-3-Hydroxyacyl-[acyl-carrier protein] + NADP+ <=> 3-Oxoacyl-[acyl-carrier protein] + NADPH + H+ (R02767, EC 1.1.1.100). Catalysed by 3-oxoacyl-[acyl-carrier protein] reductase: I6G59_12920, I6G59_14415.
* Hexadecanoyl-[acp] + Malonyl-[acyl-carrier protein] => 3-Oxostearoyl-[acp]. Hexadecanoyl-[acp] + Malonyl-[acyl-carrier protein] <=> 3-Oxostearoyl-[acp] + Acyl-carrier protein + CO2 (R07762, EC 2.3.1.179). Catalysed by 3-oxoacyl-[acyl-carrier-protein] synthase II: I6G59_04270, fabF, I6G59_16785.
* 3-Oxostearoyl-[acp] <=> (3R)-3-Hydroxyoctadecanoyl-[acyl-carrier protein]. 3-Oxostearoyl-[acp] + NADPH + H+ <=> (3R)-3-Hydroxyoctadecanoyl-[acyl-carrier protein] + NADP+ (R07763, EC 1.1.1.100). Catalysed by 3-oxoacyl-[acyl-carrier protein] reductase: I6G59_12920, I6G59_14415.
* Long-chain fatty acid => Long-chain acyl-CoA. ATP + Long-chain fatty acid + CoA <=> AMP + Diphosphate + Long-chain acyl-CoA (R00390, EC 6.2.1.3). Catalysed by long-chain-fatty-acid---CoA ligase: I6G59_09615.

This pathway is Fatty acid biosynthesis - Brevibacterium casei.
KEGG pathway bcau00061
Class: Metabolism > Lipid metabolism

## Modules complete in this genome
* beta-Oxidation, acyl-CoA synthesis (M00086)
